Pathway: Cyanoamino acid metabolism - Lachancea thermotolerans
KEGG pathway lth00460
Organism: Lachancea thermotolerans (Eukaryotes > Fungi > Ascomycetes > Saccharomycetes)
The steps and any description are KEGG's general ones. This genome's genes are matched to them by orthology.
Class: Metabolism > Metabolism of other amino acids

## Reactions
  alpha-Aminopropiononitrile => Alanine. alpha-Aminopropiononitrile + 2 H2O <=> Alanine + Ammonia (R03542, EC 3.5.5.1). Catalysed by nitrilase: KLTH0E00330g.
  gamma-Amino-gamma-cyanobutanoate => Glutamate. gamma-Amino-gamma-cyanobutanoate + 2 H2O <=> Glutamate + Ammonia (R01887, EC 3.5.5.1). Catalysed by nitrilase: KLTH0E00330g.
  L-Asparagine => L-Aspartate. L-Asparagine + H2O <=> L-Aspartate + Ammonia (R00485, EC 3.5.1.1). Catalysed by L-asparaginase: KLTH0H14960g.
  3-Cyano-L-alanine => gamma-Glutamyl-beta-cyanoalanine. 3-Cyano-L-alanine + L-Glutamate <=> gamma-Glutamyl-beta-cyanoalanine + H2O (R03970, EC 2.3.2.2). Catalysed by gamma-glutamyltranspeptidase / glutathione hydrolase: KLTH0H07062g.
  3-Aminopropiononitrile => gamma-Glutamyl-beta-aminopropiononitrile. 3-Aminopropiononitrile + L-Glutamate <=> gamma-Glutamyl-beta-aminopropiononitrile + H2O (R03971, EC 2.3.2.2). Catalysed by gamma-glutamyltranspeptidase / glutathione hydrolase: KLTH0H07062g.
  Glycine <=> L-Serine. 5,10-Methylenetetrahydrofolate + Glycine + H2O <=> Tetrahydrofolate + L-Serine (R00945, EC 2.1.2.1). Catalysed by glycine hydroxymethyltransferase: KLTH0G18502g, KLTH0H10252g.
